# PSAP
Organism: Macaca mulatta

Receptors in cell-cell communication lists:
- GPR37: listed by ConnectomeDB2025; inferred from the human pair; PMID 23690594
- GPR37L1: listed by ConnectomeDB2025; inferred from the human pair; PMID 23690594
- LRP1: listed by ConnectomeDB2025; inferred from the human pair; PMID 9707421
- M6PR: listed by ConnectomeDB2025; inferred from the human pair; PMID 9707421
- MRC1: listed by ConnectomeDB2025; inferred from the human pair; PMID 9707421